One subsystem of EMBL GEMs Algoriphagus aquimarinus DSM 23399, a genome-scale metabolic model of Algoriphagus aquimarinus DSM 23399: 4 reactions and 10 genes.
The model file names no subsystems; reactions are grouped by the subsystem or pathway that their identifiers have in BiGG, VMH, KEGG or MetaCyc, so a group may be only a fragment of its pathway.

- FAD + Glycerol 3-phosphate → Dihydroxyacetone phosphate + FADH2 in the cytosol. Glycerol-3-phosphate dehydrogenase (FAD) (EC 1.1.99.5), encoded by WP_092894139.1.
- Myo-Inositol + NAD+ → H+ + NADH + 2-Inosose in the cytosol. Inositol 2-dehydrogenase (EC 1.1.1.18), encoded by WP_092895527.1 or WP_092896374.1 or WP_092896642.1 or WP_092897714.1.
- Acetoacetate + Succinyl-CoA → Acetoacetyl-CoA + Succinate in the cytosol. 3-oxoacid CoA-transferase (Succinyl-CoA: acetoacetate) (EC 2.8.3.5), encoded by WP_092895827.1 or WP_092895829.1 or (WP_092895827.1 and WP_092895829.1).
- Menaquinone 8 [cytosol] + Succinate [cytosol] + 2 H+ [periplasm] → Fumarate [cytosol] + 2 H+ [cytosol] + Menaquinol 8 [cytosol]. Fumarate reductase / succinate dehydrogenase (irreversible) (periplasmic, membrane potential dissipating), encoded by WP_092900268.1 and WP_092900269.1 and WP_092900270.1.

Genes: WP_092900268.1, WP_092900269.1, WP_092900270.1, WP_092894139.1, WP_092895527.1, WP_092896374.1, WP_092896642.1, WP_092897714.1, WP_092895827.1, WP_092895829.1

Subsystem: Central Metabolism